Organism: Vitis vinifera
Source: GrapeCyc enzyme list, placed on PMN pathways by enzyme name (computationally predicted pathway/genome database)

Steps:
1. 2 H+ + urea + H2O => 2 ammonium + CO2 (EC 3.5.1.5)
   enzyme: urease, encoded by Vitvi01g01563, Vitvi02g01584

Genes (2): Vitvi01g01563, Vitvi02g01584

The pathway described above is: urea degradation II

Identifier: PWY-5704
Pathway class: Urea Degradation
Evidence in the reference record: computational

Summary (from the reference record of this pathway):
Many organisms possess enzymes for the transformation of urea into ammonia and CO2. and urea carboxylase, respectively. urease catalyzes the ATP independent cleavage of the amide bonds of urea, forming ammonia and CO2 in a single step. Ureases have been described in plants, fungi, and bacteria, and have been extensively characterized. This enzyme is nickel dependent, and a number of accessory proteins are necessary for formation of the active enzyme [PMID 12896998, 17205208]. The enzyme is particularly important for the human pathogen Helicobacter pylori, which uses ammonia production by urease for raising the pH in its microenvironment, as well as for controlling the pH homeostasis within the cell [PMID 17464061]. In that organism, urease accounts for 10–15% of the total protein content of the cell [PMID 9155571]. The other route of urea conversion, catalyzed by urea carboxylase, has been reported for yeast, algae [PMID 5679987, 4556303, 6753831] and some bacteria [PMID 15090492]. It is described in urea degradation I.
